Organism: Bordetella genomosp. 13. Proteins placed by automatic annotation (unreviewed entries).

Member: UDP-glucose 4-epimerase (EC 5.1.3.2). Genes: CAL15_22965 (A0A1W6ZI31)
  UDP-alpha-D-glucose = UDP-alpha-D-galactose [RHEA:22168]

Pathway: galactose metabolism (carbohydrate metabolism) in Bordetella genomosp. 13.
